Organism: Planococcus massiliensis. Proteins placed by automatic annotation (unreviewed entries).

Sub-pathway: 2-hydroxy-3-oxobutyl phosphate from D-ribulose 5-phosphate
Step 1 of 1: 3,4-dihydroxy-2-butanone-4-phosphate synthase (EC 4.1.99.12). Genes: ribBA (BN1080_00592, A0A098EHD3)
  D-ribulose 5-phosphate = (2S)-2-hydroxy-3-oxobutyl phosphate + formate + H(+) [RHEA:18457]

Sub-pathway: 5-amino-6-(D-ribitylamino)uracil from GTP
Step 1 of 4: GTP cyclohydrolase II (EC 3.5.4.25). Genes: ribA (BN1080_03261, A0A098ER19)
  GTP + 4 H2O = 2,5-diamino-6-hydroxy-4-(5-phosphoribosylamino)-pyrimidine + formate + 2 phosphate + 3 H(+) [RHEA:23704]
Step 2 of 4: diaminohydroxyphosphoribosylaminopyrimidine deaminase (EC 3.5.4.26); 5-amino-6-(5-phosphoribosylamino)uracil reductase (EC 1.1.1.193). Genes: ribD (BN1080_03262, A0A098ESE6)
  2,5-diamino-6-hydroxy-4-(5-phosphoribosylamino)-pyrimidine + H2O + H(+) = 5-amino-6-(5-phospho-D-ribosylamino)uracil + NH4(+) [RHEA:21868]
  5-amino-6-(5-phospho-D-ribitylamino)uracil + NADP(+) = 5-amino-6-(5-phospho-D-ribosylamino)uracil + NADPH + H(+) [RHEA:17845]

Sub-pathway: riboflavin from 2-hydroxy-3-oxobutyl phosphate and 5-amino-6-(D-ribitylamino)uracil
Step 1 of 2: 6,7-dimethyl-8-ribityllumazine synthase (EC 2.5.1.78). Genes: ribH (BN1080_00593, A0A098EHA1)
  (2S)-2-hydroxy-3-oxobutyl phosphate + 5-amino-6-(D-ribitylamino)uracil = 6,7-dimethyl-8-(1-D-ribityl)lumazine + phosphate + 2 H2O + H(+) [RHEA:26152]

Pathway: riboflavin biosynthesis (cofactor biosynthesis) in Planococcus massiliensis.
